Organism: Bifidobacterium [indicum] DSM 20214 = LMG 11587. Proteins placed by automatic annotation (unreviewed entries).

Sub-pathway: L-tryptophan from chorismate
Step 2 of 5: anthranilate phosphoribosyltransferase (EC 2.4.2.18). Genes: trpD (BINDI_0481, A0A087VTW0)
  N-(5-phospho-beta-D-ribosyl)anthranilate + diphosphate = 5-phospho-alpha-D-ribose 1-diphosphate + anthranilate [RHEA:11768]
Step 5 of 5: tryptophan synthase (EC 4.2.1.20). Genes: trpA (BINDI_0569, A0A087VU11)
  (1S,2R)-1-C-(indol-3-yl)glycerol 3-phosphate + L-serine = D-glyceraldehyde 3-phosphate + L-tryptophan + H2O [RHEA:10532]
Step 5 of 5: tryptophan synthase (EC 4.2.1.20); indole-3-glycerol-phosphate synthase (EC 4.1.1.48). Genes: trpB (BINDI_0568, A0A087VU41)
  (1S,2R)-1-C-(indol-3-yl)glycerol 3-phosphate + L-serine = D-glyceraldehyde 3-phosphate + L-tryptophan + H2O [RHEA:10532]
  1-(2-carboxyphenylamino)-1-deoxy-D-ribulose 5-phosphate + H(+) = (1S,2R)-1-C-(indol-3-yl)glycerol 3-phosphate + CO2 + H2O [RHEA:23476]

Pathway: L-tryptophan biosynthesis (amino-acid biosynthesis) in Bifidobacterium [indicum] DSM 20214 = LMG 11587.
